Glutathione biosynthesis in Aegithalos caudatus

Class: Sulfur metabolism. Proteins placed by automatic annotation (unreviewed entries).

Sub-pathway: glutathione from L-cysteine and L-glutamate
Step 1 of 2: glutamate--cysteine ligase (EC 6.3.2.2). Genes: Gclc (AEGCAU_R00520, A0A850YG88)
  L-cysteine + L-glutamate + ATP = gamma-L-glutamyl-L-cysteine + ADP + phosphate + H(+) [RHEA:13285]

Not placed at a step:
Other members. Genes: Gclm (AEGCAU_R01228, A0A850YTI6)
